One subsystem of EMBL GEMs Parageobacillus thermoglucosidasius DSM 2542, a genome-scale metabolic model of Parageobacillus thermoglucosidasius DSM 2542: 3 reactions.
The model file names no subsystems; reactions are grouped by the subsystem or pathway that their identifiers have in BiGG, VMH, KEGG or MetaCyc, so a group may be only a fragment of its pathway.

reaction | equation | compartment | EC | gene rule | PMID
PLCD | H2O + Phosphatidyl 1D myo inositol → 1,2-Diacyl-sn-glycerol (dihexadecanoyl, n-C16:0) + H+ + 1D-myo-Inositol 1-phosphate | cytosol | - | - | -
PLIPA1E180 | H2O + Phosphatidylethanolamine (dioctadecanoyl, n-C18:0) → 2-Acyl-sn-glycero-3-phosphoethanolamine (n-C18:0) + H+ + Octadecanoate (n-C18:0) | cytosol | 3.1.1.32 | - | -
FAS200 | 3 H+ + Malonyl-CoA + 2 NADPH + Octadecanoate (n-C18:0) → CO2 + CoA + H2O + 2 NADP+ + Arachidic acid | cytosol | - | - | -

Subsystem: Fatty Acid Metabolism